Urate degradation in Halomonas huangheensis

Class: Purine metabolism. Proteins placed by automatic annotation (unreviewed entries).

Sub-pathway: (S)-allantoin from urate
Step 3 of 3: 2-oxo-4-hydroxy-4-carboxy-5-ureidoimidazoline decarboxylase (EC 4.1.1.97). Genes: BJB45_11170 (W1N826)
  5-hydroxy-2-oxo-4-ureido-2,5-dihydro-1H-imidazole-5-carboxylate + H(+) = (S)-allantoin + CO2 [RHEA:26301]
